EMBL GEMs Sulfurimonas hongkongensis AST 10: Pyrimidine metabolism
Organism: Sulfurimonas hongkongensis AST 10
3 reactions and 2 genes.
The model file names no subsystems; reactions are grouped by the subsystem or pathway that their identifiers have in BiGG, VMH, KEGG or MetaCyc, so a group may be only a fragment of its pathway.

1. DCMP deaminase (DCMPDA), EC 3.5.4.12
   DCMP + H+ + H2O <-> DUMP + Ammonium  (cytosol)
   Genes: WP_021287908.1

2. ITP:cytidine 5'-phosphotransferase (ITCY), EC 2.7.1.48
   Cytidine + ITP -> CMP + H+ + IDP  (cytosol)

3. Pyruvate kinase(5) (PYK5), EC 2.7.1.40
   H+ + IDP + Phosphoenolpyruvate -> ITP + Pyruvate  (cytosol)
   Genes: WP_021287081.1